MapMan bin: RNA processing > pre-mRNA splicing > spliceosome-associated non-snRNP MOS4-associated complex (MAC) > associated components > component Bud31
Species: Musa acuminata
Database: MapMan bin assignment (PLAZA 5.0)
Identifier: 16.2.5.2.9
Parent bin: RNA processing > pre-mRNA splicing > spliceosome-associated non-snRNP MOS4-associated complex (MAC) > associated components

Genes assigned to this bin (2):
- Ma03_g23900
- Ma08_g07530
